EMBL GEMs Acidipropionibacterium thoenii DSM 20276: Vitamins and Cofactor Biosynthesis
Organism: Acidipropionibacterium thoenii DSM 20276
3 reactions and 3 genes.
The model file names no subsystems; reactions are grouped by the subsystem or pathway that their identifiers have in BiGG, VMH, KEGG or MetaCyc, so a group may be only a fragment of its pathway.

1. Acyl Carrier Protein Synthase (ACPS), EC 3.6.1.-
   CoA + H2O => 2 H+ + Pantetheine 4'-phosphate + Adenosine 3',5'-bisphosphate  (cytosol)
   Genes: WP_084648278.1

2. 2C-methyl-D-erythritol 2,4 cyclodiphosphate dehydratase (MECDPDH4)
   2-C-methyl-D-erythritol 2,4-cyclodiphosphate + H+ + Ferredoxin (reduced form 4:2) => 1-hydroxy-2-methyl-2-(E)-butenyl 4-diphosphate + H2O + Ferredoxin (oxidized form 4:2)  (cytosol)
   Genes: WP_036924820.1

3. Phosphopantothenate-cysteine ligase (PPNCL), EC 6.3.2.5
   D-4'-Phosphopantothenate + CTP + L-Cysteine => N-((R)-4-Phosphopantothenoyl)-L-cysteine + CDP + H+ + Phosphate  (cytosol)
   Genes: WP_027586914.1